Protein translocation > nucleus > nucleocytoplasmic transport > nuclear pore complex (NPC) > nuclear basket
Solanum lycopersicum, MapMan bin assignment (PLAZA 5.0)

Identifier: 23.5.1.1.5
Parent bin: Protein translocation > nucleus > nucleocytoplasmic transport > nuclear pore complex (NPC)
Child terms with annotated genes: Protein translocation > nucleus > nucleocytoplasmic transport > nuclear pore complex (NPC) > nuclear basket > nucleoporin (NUP50) (2); Protein translocation > nucleus > nucleocytoplasmic transport > nuclear pore complex (NPC) > nuclear basket > nucleoporin (NUA) (1); Protein translocation > nucleus > nucleocytoplasmic transport > nuclear pore complex (NPC) > nuclear basket > nucleoporin (NUP1/NUP136) (2)

Protein translocation > nucleus > nucleocytoplasmic transport > nuclear pore complex (NPC) > nuclear basket > nucleoporin (NUP50) (2):
- LOC101246934 (nuclear pore complex protein NUP50A)
- LOC101248860 (nuclear pore complex protein NUP50A)

Protein translocation > nucleus > nucleocytoplasmic transport > nuclear pore complex (NPC) > nuclear basket > nucleoporin (NUA) (1):
- Solyc06g053570.2

Protein translocation > nucleus > nucleocytoplasmic transport > nuclear pore complex (NPC) > nuclear basket > nucleoporin (NUP1/NUP136) (2):
LOC101267283, Solyc05g055110.4
